L-proline degradation into L-glutamate in Gelidibacter sediminis

Class: Amino-acid degradation. Proteins placed by automatic annotation (unreviewed entries).

Sub-pathway: L-glutamate from L-proline
Step 2 of 2: L-glutamate gamma-semialdehyde dehydrogenase (EC 1.2.1.88). Genes: BXY82_0251 (A0A4R7Q7B6)
  L-glutamate 5-semialdehyde + NAD(+) + H2O = L-glutamate + NADH + 2 H(+) [RHEA:30235]
